Hexose metabolism in Enorma shizhengliae

Class: Carbohydrate metabolism. Proteins placed by automatic annotation (unreviewed entries).

Member: aldose 1-epimerase (EC 5.1.3.3). Genes: GJE22_06715 (A0A7K0G9F9)
  alpha-D-glucose = beta-D-glucose [RHEA:10264]
